1,6-anhydro-N-acetylmuramate degradation in Acinetobacter suaedae

Class: Amino-sugar metabolism. Proteins placed by automatic annotation (unreviewed entries).

Member: anhydro-N-acetylmuramic acid kinase (EC 2.7.1.170). Genes: anmK (F2A31_00055, A0A5P1UMS0)
  1,6-anhydro-N-acetyl-beta-muramate + ATP + H2O = N-acetyl-D-muramate 6-phosphate + ADP + H(+) [RHEA:24952]
